Phenylacetate degradation in Paraburkholderia solisilvae

Class: Aromatic compound metabolism. Proteins placed by automatic annotation (unreviewed entries).

Member: phenylacetate--CoA ligase (EC 6.2.1.30). Genes: paaK (LMG29739_03899, A0A6J5E7T5)
  2-phenylacetate + ATP + CoA = phenylacetyl-CoA + AMP + diphosphate [RHEA:20956]
